Protein lipoylation via endogenous pathway in Roseovarius nanhaiticus

Class: Protein modification. Proteins placed by automatic annotation (unreviewed entries).

Sub-pathway: protein N(6)-(lipoyl)lysine from octanoyl-[acyl-carrier-protein]
Step 1 of 2: lipoyl(octanoyl) transferase (EC 2.3.1.181). Genes: lipB (SAMN05421666_0989, A0A1N7FFB9)
  octanoyl-[ACP] + L-lysyl-[protein] = N(6)-octanoyl-L-lysyl-[protein] + holo-[ACP] + H(+) [RHEA:17665]
Step 2 of 2: lipoyl synthase (EC 2.8.1.8). Genes: lipA (SAMN05421666_3136, A0A1N7HID0)
  [[Fe-S] cluster scaffold protein carrying a second [4Fe-4S](2+) cluster] + N(6)-octanoyl-L-lysyl-[protein] + 2 oxidized [2Fe-2S]-[ferredoxin] + 2 S-adenosyl-L-methionine + 4 H(+) = [[Fe-S] cluster scaffold protein] + N(6)-[(R)-dihydrolipoyl]-L-lysyl-[protein] + 4 Fe(3+) + 2 hydrogen sulfide + 2 5'-deoxyadenosine + 2 L-methionine + 2 reduced [2Fe-2S]-[ferredoxin] [RHEA:16585]
